Organism: Solanum tuberosum
Source: MapMan bin assignment (PLAZA 5.0)

Genes assigned to this bin (5):
LOC102584634 LOC102606212 LOC102600125 LOC102596275 LOC102603353

MapMan bin: Cytoskeleton organisation > microtubular network > Kinesin microtubule-based motor protein activities > motor protein (Kinesin-5)
Identifier: 20.1.3.4
Parent bin: Cytoskeleton organisation > microtubular network > Kinesin microtubule-based motor protein activities
